EMBL GEMs Epibacterium ulvae U95: Amino Acid Metabolism
Organism: Epibacterium ulvae U95
4 reactions and 5 genes.
The model file names no subsystems; reactions are grouped by the subsystem or pathway that their identifiers have in BiGG, VMH, KEGG or MetaCyc, so a group may be only a fragment of its pathway.

1. L-alanine dehydrogenase, EC 1.4.1.1
   L-Alanine + H2O + Nicotinamide adenine dinucleotide -> H+ + Nicotinamide adenine dinucleotide - reduced + Ammonium + Pyruvate  (cytosol)
   Genes: WP_090214503.1

2. Carboxyspermidine dehydrogenase, EC 1.5.1.43
   L-Aspartate 4-semialdehyde + H+ + Nicotinamide adenine dinucleotide phosphate - reduced + Putrescine -> H2O + Nicotinamide adenine dinucleotide phosphate + Carboxyspermidine  (cytosol)
   Genes: WP_090218714.1

3. Carboxynorspermidine decarboxylase, EC 4.1.1.96
   H+ + Carboxyspermidine -> CO2 + Spermidine  (cytosol)
   Genes: WP_090218716.1

4. Ornithine transacetylase, EC 2.3.1.35
   N2-Acetyl-L-ornithine + L-Glutamate <-> N-Acetyl-L-glutamate + Ornithine  (cytosol)
   Genes: WP_090217556.1 or WP_090220189.1

Genes: WP_090214503.1, WP_090218716.1, WP_090218714.1, WP_090217556.1, WP_090220189.1